Organism: Leptospirillum ferriphilum YSK. Proteins placed by automatic annotation (unreviewed entries).

Sub-pathway: 1-deoxy-D-xylulose 5-phosphate from D-glyceraldehyde 3-phosphate and pyruvate
Step 1 of 1: 1-deoxy-D-xylulose-5-phosphate synthase (EC 2.2.1.7). Genes: dxs (Y981_04050, A0A059XTA1)
  D-glyceraldehyde 3-phosphate + pyruvate + H(+) = 1-deoxy-D-xylulose 5-phosphate + CO2 [RHEA:12605]

Pathway: 1-deoxy-D-xylulose 5-phosphate biosynthesis (metabolic intermediate biosynthesis) in Leptospirillum ferriphilum YSK.
